Tetrahydrofolate interconversion in Bacteroides faecium

Class: One-carbon metabolism. Proteins placed by automatic annotation (unreviewed entries).

Member: glycine hydroxymethyltransferase (EC 2.1.2.1). Genes: glyA (BacF7301_19115, A0A6H0KRT9)
  (6R)-5,10-methylene-5,6,7,8-tetrahydrofolate + glycine + H2O = (6S)-5,6,7,8-tetrahydrofolate + L-serine [RHEA:15481]
Member: methylenetetrahydrofolate reductase (NADH) (EC 1.5.1.54); methylenetetrahydrofolate reductase [NAD(P)H] (EC 1.5.1.20). Genes: metF (BacF7301_08335, A0A6H0KP47)
  (6S)-5-methyl-5,6,7,8-tetrahydrofolate + NAD(+) = (6R)-5,10-methylene-5,6,7,8-tetrahydrofolate + NADH + H(+) [RHEA:19821]
Member: formate--tetrahydrofolate ligase (EC 6.3.4.3). Genes: fhs (BacF7301_19120, A0A6H0KSV8)
  (6S)-5,6,7,8-tetrahydrofolate + formate + ATP = (6R)-10-formyltetrahydrofolate + ADP + phosphate [RHEA:20221]
Member: methenyltetrahydrofolate cyclohydrolase (EC 3.5.4.9); methylenetetrahydrofolate dehydrogenase (NADP(+)) (EC 1.5.1.5). Genes: folD (BacF7301_23030, A0A6H0KWK0)
  (6R)-5,10-methenyltetrahydrofolate + H2O = (6R)-10-formyltetrahydrofolate + H(+) [RHEA:23700]
  (6R)-5,10-methylene-5,6,7,8-tetrahydrofolate + NADP(+) = (6R)-5,10-methenyltetrahydrofolate + NADPH [RHEA:22812]
